L-tyrosine biosynthesis in Gaeumannomyces tritici R3-111a-1

Class: Amino-acid biosynthesis. Proteins placed by automatic annotation (unreviewed entries).

Sub-pathway: (4-hydroxyphenyl)pyruvate from prephenate (NADP(+) route)
Step 1 of 1: prephenate dehydrogenase (NADP(+)) (EC 1.3.1.13). Genes: 20341529 (J3NIJ1)
  prephenate + NADP(+) = 3-(4-hydroxyphenyl)pyruvate + CO2 + NADPH [RHEA:21640]
